Pathway: Citrate cycle (TCA cycle) - Hydrogenophaga pseudoflava
KEGG pathway hpse00020
Organism: Hydrogenophaga pseudoflava (Prokaryotes > Bacteria > Betaproteobacteria > Hydrogenophaga)
The steps and any description are KEGG's general ones. This genome's genes are matched to them by orthology.
Class: Metabolism > Carbohydrate metabolism

The citrate cycle (TCA cycle, Krebs cycle) is an important aerobic pathway for the final steps of the oxidation of carbohydrates and fatty acids. The cycle starts with acetyl-CoA, the activated form of acetate, derived from glycolysis and pyruvate oxidation for carbohydrates and from beta oxidation of fatty acids. The two-carbon acetyl group in acetyl-CoA is transferred to the four-carbon compound of oxaloacetate to form the six-carbon compound of citrate. In a series of reactions two carbons in citrate are oxidized to CO2 and the reaction pathway supplies NADH for use in the oxidative phosphorylation and other metabolic processes. The pathway also supplies important precursor metabolites including 2-oxoglutarate. At the end of the cycle the remaining four-carbon part is transformed back to oxaloacetate. According to the genome sequence data, many organisms seem to lack genes for the full cycle, but contain genes for specific segments.

## Citrate cycle (TCA cycle, Krebs cycle) (module M00009, complete in this genome)
(1) Acetyl-CoA + Oxaloacetate <=> Citrate. Citrate + CoA <=> Acetyl-CoA + H2O + Oxaloacetate (R00351, EC 2.3.3.1). Catalysed by citrate synthase: gltA1 (HPF_06915), citZ (HPF_12640).
(2) Citrate <=> Isocitrate. Citrate <=> cis-Aconitate + H2O (R01325, EC 4.2.1.3). Catalysed by aconitate hydratase 2 / 2-methylisocitrate dehydratase: acnB (HPF_06960); aconitate hydratase A / 2-methylisocitrate dehydratase: acoA (HPF_07000). Then: Isocitrate <=> cis-Aconitate + H2O (R01900, EC 4.2.1.3). Catalysed by aconitate hydratase 2 / 2-methylisocitrate dehydratase: acnB; aconitate hydratase A / 2-methylisocitrate dehydratase: acoA. Alternatively: Citrate <=> Isocitrate (R01324, EC 4.2.1.3). Catalysed by aconitate hydratase 2 / 2-methylisocitrate dehydratase: acnB; aconitate hydratase A / 2-methylisocitrate dehydratase: acoA.
(3) Isocitrate => 2-Oxoglutarate. Isocitrate + NADP+ <=> Oxalosuccinate + NADPH + H+ (R01899, EC 1.1.1.42). Catalysed by isocitrate dehydrogenase: icd1 (HPF_13460), icd2 (HPF_13470). Then: Oxalosuccinate <=> 2-Oxoglutarate + CO2 (R00268, EC 1.1.1.42). Catalysed by isocitrate dehydrogenase: icd1, icd2. Alternatively: Isocitrate + NADP+ <=> 2-Oxoglutarate + CO2 + NADPH + H+ (R00267, EC 1.1.1.42). Catalysed by isocitrate dehydrogenase: icd1, icd2.
(4) 2-Oxoglutarate + Enzyme N6-(lipoyl)lysine => [Dihydrolipoyllysine-residue succinyltransferase] S-succinyldihydrolipoyllysine. 2-Oxoglutarate + Thiamin diphosphate <=> 3-Carboxy-1-hydroxypropyl-ThPP + CO2 (R00621, EC 1.2.4.2). Catalysed by 2-oxoglutarate dehydrogenase E1 component: sucA (HPF_10570). Then: 3-Carboxy-1-hydroxypropyl-ThPP + Enzyme N6-(lipoyl)lysine <=> [Dihydrolipoyllysine-residue succinyltransferase] S-succinyldihydrolipoyllysine + Thiamin diphosphate (R03316, EC 1.2.4.2). Catalysed by 2-oxoglutarate dehydrogenase E1 component: sucA. Alternatively: 2-Oxoglutarate + Enzyme N6-(lipoyl)lysine <=> [Dihydrolipoyllysine-residue succinyltransferase] S-succinyldihydrolipoyllysine + CO2 (R01700, EC 1.2.4.2). Catalysed by 2-oxoglutarate dehydrogenase E1 component: sucA.
(5) [Dihydrolipoyllysine-residue succinyltransferase] S-succinyldihydrolipoyllysine <=> Succinyl-CoA + Enzyme N6-(dihydrolipoyl)lysine. Succinyl-CoA + Enzyme N6-(dihydrolipoyl)lysine <=> CoA + [Dihydrolipoyllysine-residue succinyltransferase] S-succinyldihydrolipoyllysine (R02570, EC 2.3.1.61). Catalysed by 2-oxoglutarate dehydrogenase E2 component (dihydrolipoamide succinyltransferase): sucB (HPF_10575).
(6) Enzyme N6-(dihydrolipoyl)lysine <=> Enzyme N6-(lipoyl)lysine. Enzyme N6-(dihydrolipoyl)lysine + NAD+ <=> Enzyme N6-(lipoyl)lysine + NADH + H+ (R07618, EC 1.8.1.4). Catalysed by dihydrolipoyl dehydrogenase: lpdA (HPF_10515), lpd (HPF_10580).
(7) Succinyl-CoA <=> Succinate. ATP + Succinate + CoA <=> ADP + Orthophosphate + Succinyl-CoA (R00405, EC 6.2.1.5). Catalysed by succinyl-CoA synthetase alpha subunit: sucD3 (HPF_22830); succinyl-CoA synthetase beta subunit: sucC2 (HPF_22835). Alternatively: Succinyl-CoA + Acetate <=> Acetyl-CoA + Succinate (R10343, EC 2.8.3.18). Catalysed by succinyl-CoA:acetate CoA-transferase: cat1 (HPF_03860).
(8) Succinate <=> Fumarate. Quinone + Succinate <=> Hydroquinone + Fumarate (R02164, EC 1.3.5.1). Catalysed by succinate dehydrogenase flavoprotein subunit: sdhA (HPF_06930); succinate dehydrogenase iron-sulfur subunit: sdhB1 (HPF_06925), sdhB2 (HPF_07305); succinate dehydrogenase cytochrome b subunit: sdhC (HPF_06940); succinate dehydrogenase membrane anchor subunit: sdhD (HPF_06935).
(9) Fumarate <=> (S)-Malate. (S)-Malate <=> Fumarate + H2O (R01082, EC 4.2.1.2). Catalysed by fumarate hydratase, class I: fumA (HPF_15025); fumarate hydratase, class II: fumC (HPF_22980).
(10) (S)-Malate <=> Oxaloacetate. (S)-Malate + NAD+ <=> Oxaloacetate + NADH + H+ (R00342, EC 1.1.1.37). Catalysed by malate dehydrogenase: mdh1 (HPF_06950).

## Pyruvate oxidation, pyruvate => acetyl-CoA (module M00307, complete in this genome)
(1) Pyruvate + Thiamin diphosphate => 2-(alpha-Hydroxyethyl)thiamine diphosphate. Pyruvate + Thiamin diphosphate <=> 2-(alpha-Hydroxyethyl)thiamine diphosphate + CO2 (R00014, EC 1.2.4.1). Catalysed by pyruvate dehydrogenase E1 component: aceE1 (HPF_10505), aceE2 (HPF_18115).
(2) 2-(alpha-Hydroxyethyl)thiamine diphosphate + Enzyme N6-(lipoyl)lysine <=> [Dihydrolipoyllysine-residue acetyltransferase] S-acetyldihydrolipoyllysine + Thiamin diphosphate (R03270, EC 1.2.4.1). Catalysed by pyruvate dehydrogenase E1 component: aceE1, aceE2.
(3) [Dihydrolipoyllysine-residue acetyltransferase] S-acetyldihydrolipoyllysine <=> Acetyl-CoA + Enzyme N6-(dihydrolipoyl)lysine. Acetyl-CoA + Enzyme N6-(dihydrolipoyl)lysine <=> CoA + [Dihydrolipoyllysine-residue acetyltransferase] S-acetyldihydrolipoyllysine (R02569, EC 2.3.1.12). Catalysed by pyruvate dehydrogenase E2 component (dihydrolipoyllysine-residue acetyltransferase): aceF (HPF_10510).
  Alternative to steps 1-3: Pyruvate => Acetyl-CoA. Pyruvate + CoA + NAD+ <=> Acetyl-CoA + CO2 + NADH + H+ (R00209, EC 1.2.1.104). Catalysed by pyruvate dehydrogenase E1 component: aceE1, aceE2; dihydrolipoyl dehydrogenase: lpdA, lpd; pyruvate dehydrogenase E2 component (dihydrolipoyllysine-residue acetyltransferase): aceF.
(4) Enzyme N6-(dihydrolipoyl)lysine <=> Enzyme N6-(lipoyl)lysine. Reaction R07618 (lpdA, lpd), as in step 6 of module M00009.

## Further reactions
  Oxaloacetate => Phosphoenolpyruvate. GTP + Oxaloacetate <=> GDP + Phosphoenolpyruvate + CO2 (R00431, EC 4.1.1.32). Catalysed by phosphoenolpyruvate carboxykinase (GTP): pckG (HPF_00965).
  Oxaloacetate => Phosphoenolpyruvate. ITP + Oxaloacetate <=> IDP + Phosphoenolpyruvate + CO2 (R00726, EC 4.1.1.32). Catalysed by phosphoenolpyruvate carboxykinase (GTP): pckG.

## Modules complete in this genome
  Citrate cycle, first carbon oxidation, oxaloacetate => 2-oxoglutarate (M00010)
  Citrate cycle, second carbon oxidation, 2-oxoglutarate => oxaloacetate (M00011)
  Gluconeogenesis, oxaloacetate => fructose-6P (M00003)
  Citrate cycle (TCA cycle, Krebs cycle) (M00009)
  Pyruvate oxidation, pyruvate => acetyl-CoA (M00307)
